Murein Biosynthesis in Caloramator proteoclasticus DSM 10124
Subsystem of EMBL GEMs Caloramator proteoclasticus DSM 10124, a genome-scale metabolic model of Caloramator proteoclasticus DSM 10124. It holds 3 reactions and 2 genes.
The model file names no subsystems; reactions are grouped by the subsystem or pathway that their identifiers have in BiGG, VMH, KEGG or MetaCyc, so a group may be only a fragment of its pathway.

- H2O + Two linked disacharide pentapeptide and tetrapeptide murein units (uncrosslinked, middle of chain) → D-Alanine + Two linked disacharide tetrapeptide murein units (uncrosslinked, middle of chain) in the periplasm. Murein D,D-carboxypeptidase (murein5p4p) (periplasm) (EC 3.4.16.4), no gene assigned.
- 2 Undecaprenyl-diphospho-N-acetylmuramoyl-(N-acetylglucosamine)-L-ala-D-glu-meso-2,6-diaminopimeloyl-D-ala-D-ala [cytosol] → 2 H+ [cytosol] + 2 Undecaprenyl diphosphate [cytosol] + Two linked disacharide pentapeptide murein units (uncrosslinked, middle of chain) [periplasm]. Murein polymerizing transglycosylase, encoded by WP_073247899.1.
- Two linked disacharide pentapeptide murein units (uncrosslinked, middle of chain) → D-Alanine + Two disacharide linked murein units, pentapeptide crosslinked tetrapeptide (A2pm->D-ala) (middle of chain) in the periplasm. Murein crosslinking transpeptidase 1A:(A2pm->D-ala) (periplasm), encoded by WP_027308000.1.